CMP-3-deoxy-D-manno-octulosonate biosynthesis in Solitalea koreensis

Class: Nucleotide-sugar biosynthesis. Proteins placed by automatic annotation (unreviewed entries).

Sub-pathway: CMP-3-deoxy-D-manno-octulosonate from 3-deoxy-D-manno-octulosonate and CTP
Step 1 of 1: 3-deoxy-manno-octulosonate cytidylyltransferase (EC 2.7.7.38). Genes: kdsB (SAMN06265350_103301, A0A521C985)
  3-deoxy-alpha-D-manno-oct-2-ulosonate + CTP = CMP-3-deoxy-beta-D-manno-octulosonate + diphosphate [RHEA:23448]
